One subsystem of 1816691.3 (emmamglass/ProbioticsAndWomensHealth), a genome-scale metabolic model of Cohnella massiliensis: 5 reactions and 24 genes.
The model file names no subsystems; reactions are grouped by the subsystem or pathway that their identifiers have in BiGG, VMH, KEGG or MetaCyc, so a group may be only a fragment of its pathway.
Gene identifiers with a prefix, such as pms:KNP414_06207, appear to be sequence matches in KEGG and can belong to other species.

reaction | equation | compartment | EC | gene rule | PMID
R06099 | LacCer + H2O <=> alpha-D-Galactose + Glucocerebroside | cytosol | 3.2.1.23 | pms:KNP414_06207 or soi:I872_08150 or kpnk:BN49_2708 or lrs:PX52LOC_03356 or pmw:B2K_21680 or alus:STSP2_02529 or fgg:FSB75_17425 or ttj:TTHB032 or cohn:KCTCHS21_24250 | -
D-Glucosyl-N-acylsphingosine glucohydrolase | H2O + Glucocerebroside <=> Ceramide + ALPHA-D-GLUCOSE | cytosol | 3.2.1.45 | paee:R70331_22955 or gaa:HX109_06705 | -
Sulfatide sulfohydrolase | Sulfatide + H2O <=> Sulfate + Cerebroside + H+ | cytosol | 3.1.6.1, 3.1.6.8 | meku:HUW50_24170 or phh:AFB00_17025 or plw:D5F53_27840 or vir:X953_15095 | -
Digalactosylceramide galactohydrolase | Digalactosylceramide + H2O <=> beta D-Galactose + Cerebroside | cytosol | 3.2.1.22 | pib:BBD41_07995 or pod:PODO_09090 or ppsc:EHS13_09195 or cai:Caci_5007 or talb:FTW19_08060 or meku:HUW50_14795 | -
Acylneuraminyl hydrolase | 5-acetamido-3,5-dideoxy-D-glycero-beta-D-galacto-non-2-ulopyranosonate + Cerebroside <=> GM4 + H2O | cytosol | 3.2.1.18 | roo:G5S37_06950 or grw:FTO74_06220 or plw:D5F53_23930 | -

Subsystem: Sphingolipid metabolism